Pyruvate fermentation in Cellulomonas gelida

Class: Fermentation. Proteins placed by automatic annotation (unreviewed entries).

Sub-pathway: formate from pyruvate
Step 1 of 1: formate C-acetyltransferase (EC 2.3.1.54). Genes: CGE01nite_24350 (A0A4Y3KP80)
  formate + acetyl-CoA = pyruvate + CoA [RHEA:11844]
